# Meis2
Organism: Mus musculus (translated from human by orthology)
Evidence: text mining, prediction, high-throughput screens or automatic expansion of pathway diagrams; not curated as such by hand
Identifier: P97367
Protein name: Homeobox protein Meis2

Text-mined or predicted regulation:
Transcription factors without a cited paper, each regulates transcription of Meis2: Arid2, Creb3l1, Foxa2, Hmgn3, Irf2, Klf3, Mxi1, Nanog, Nrf1, Pdx1, Pou5f1, Sox9, Tbp, Tgif2, Znf24, Znf740, Zzz3 [ReMap, DoRothEA confidence D]; Atf2 [IntAct, DoRothEA confidence D]; Cebpa, Ctcf, Egr1, Ets1, Fos, Foxa1, Gata3, Hnf4a, Prdm14, Sox2, Stat1, Tfap2c, Znf263 [PAZAR, DoRothEA confidence D]; Ctbp2, Tcf12 [ENCODE-proximal]; E2f1 [HOCOMOCO, PAZAR, ReMap, DoRothEA confidence B]; E2f4, Spi1 [HOCOMOCO, PAZAR, DoRothEA confidence C]; E2f6 [HOCOMOCO, JASPAR, ReMap, DoRothEA confidence C]; Foxp1, Mitf [ARACNe-GTEx, PAZAR, DoRothEA confidence D]; Foxp2, Tcf7l2 [ARACNe-GTEx, ReMap, DoRothEA confidence C]; Zfp384 [JASPAR, ReMap, DoRothEA confidence C]